Amino acid metabolism > aspartate group amino acid biosynthesis > aspartate-derived amino acids > isoleucine > acetolactate synthase complex > catalytic subunit
Lotus japonicus, MapMan bin assignment (MapMan store resource 543)

Identifier: 4.2.2.8.3.1
Parent bin: Amino acid metabolism > aspartate group amino acid biosynthesis > aspartate-derived amino acids > isoleucine > acetolactate synthase complex

Genes assigned to this bin (2):
- lotjagi1g1v0338500
- lotjagi6g1v0333700
